NRF2-ARE regulation
Gallus gallus pathway, WikiPathways WP4357
This pathway was inferred from Homo sapiens pathway WP4357.gpml (WP4357_r140180) with a 83.0% conversion rate.
Classified as: nuclear factor, erythroid 2 like 2 signaling pathway; oxidative stress response pathway

Under basal conditions, Nrf2 is sequestered to the cytoplasm through binding with Keap1/Cul3/RBX1 and continually degraded via the proteasome. On early response to external stressors, Keap1 is oxidized or Nrf2 is phosphorylated by PKC. Nrf2 then translocates into the nucleus and binds to ARE (antioxidant-responsive) genes in order to increase or decrease transcription. A delayed response to external stressors causes phosphorylation of GSK-3β (by unknown tyrosine kinases), GSK-3β then activates Src kinases, which then translocate to the nucleus. Src kinases phosphorylate Nrf2 (Tyr568) which allows for nuclear export, ubiquitination and degradation of Nrf2. If insulin receptor signaling is initiated, GSK-3β activity is inhibited. Keap1 is also able to regulate Nrf2 activity through sequestration with PGAM5 to the mitochondria. In addition, PI3K also phosphorylates the CEBPB, inducing its translocation to the nucleus where it binds to the CEBPB response element within the xenobiotic response element, in conjunction with NRF2 binding to ARE.

Description was adapted from Fig 1 in Vomhof-Dekrey et al, and Fig 4 in Surh et al.
Protein phosphorylation sites were added based on information from PhosphoSitePlus (R).

Steps of the pathway (the order is not curated; it follows the arrows of the diagram):
1. Late response to stressor leads to GSK3B {P} (dashed line)
2. GSK3B {P} leads to FYN:SRC:YES1 complex
3. FYN:SRC:YES1 complex leads to FYN:SRC:YES1 complex
4. INSR inhibits GSK3B {P} (dashed line; PMID 22819548)
5. PIK3CA leads to CEBPB {P} (PMID 14570043)
6. CEBPB {P} leads to CEBPB (dashed line)
7. ARE (CEBPB, MAF, NFE2L2 {P at Ser40}) -> Phase II enzymes (GCLC:HMOX1:SLC7A11:NQO1:GSTA2:GCLM complex) (transcription/translation)
8. ARE (CEBPB, MAF, NFE2L2 {P at Ser40}) -> KEAP1:CUL3:RBX1 complex (transcription/translation)
9. KEAP1:CUL3:RBX1 complex leads to NFE2L2:KEAP1:CUL3:RBX1 complex
10. NFE2L2:KEAP1:CUL3:RBX1 complex leads to KEAP1 {O} (promoted by Early response to stressor)
11. NFE2L2:KEAP1:CUL3:RBX1 complex leads to Proteasome degradation of NRF2
12. NFE2L2:KEAP1:CUL3:RBX1 complex is converted to NFE2L2 {P at Ser40} (catalysed by EPHB2:MAPK8:AIMP2:PRKCA complex; promoted by Early response to stressor)
13. NFE2L2 {P at Ser40} leads to NFE2L2 {P at Ser40} (dashed line)
14. NFE2L2 {P at Ser40} leads to NFE2L2 {P at Tyr568} (catalysed by FYN:SRC:YES1 complex; PMID 22819548)
15. NFE2L2 {P at Tyr568} leads to Proteasome degradation of NRF2 (dashed line)

Also drawn, without a connecting line: (PGAM5, NFE2L2, KEAP1)

Gene products (22): GSK3B, EPHB2, CEBPB, MAF, PIK3CA, GCLC, MAPK8, AIMP2, NFE2L2, PRKCA, HMOX1, SLC7A11, NQO1, GSTA2, GCLM, FYN, SRC, YES1, INSR, PGAM5, CUL3, RBX1

Diagram labels: Autoregulatory loop; Nucleus
Notes on components:
- KEAP1 {O}: Cysteine residues are oxidized, causing KEAP1 to dislocate from NRF2
- KEAP1: Cysteine residues are oxidized, causing KEAP1 to dislocate from NRF2
References:
- Niture SK et al. (2014) Regulation of Nrf2-an update. Free Radic Biol Med. PMID 23434765
- Hornbeck PV et al. (2015) PhosphoSitePlus, 2014: mutations, PTMs and recalibrations. Nucleic Acids Res. PMID 25514926
- Surh YJ (2003) Cancer chemoprevention with dietary phytochemicals. Nat Rev Cancer. PMID 14570043
- Vomhof-Dekrey EE et al. (2012) The Nrf2-antioxidant response element pathway: a target for regulating energy metabolism. J Nutr Biochem. PMID 22819548